Organism: Silvibacterium bohemicum. Proteins placed by automatic annotation (unreviewed entries).

Sub-pathway: L-proline from L-glutamate 5-semialdehyde
Step 1 of 1: pyrroline-5-carboxylate reductase (EC 1.5.1.2). Genes: proC (HNQ77_005096, A0A841K7M6)
  L-proline + NADP(+) = (S)-1-pyrroline-5-carboxylate + NADPH + 2 H(+) [RHEA:14109]
  L-proline + NAD(+) = (S)-1-pyrroline-5-carboxylate + NADH + 2 H(+) [RHEA:14105]

Pathway: L-proline biosynthesis (amino-acid biosynthesis) in Silvibacterium bohemicum.
